Disease: hyper IgE recurrent infection syndrome 4
Species: Mus musculus
Database: Rat Genome Database disease ontology annotations
Description: A hyper IgE syndrome that has material basis in homozygous mutation in the IL6ST gene on chromosome 5q11.
Identifier: DOID:0080596
Synonyms: HIES4
Parent terms: is a autosomal recessive disease; is a hyper IgE syndrome
Evidence codes: ISO sequence orthology

Genes annotated directly (1):
- Il6st (interleukin 6 signal transducer): ISO from OMIM; ISO from ClinVar PMID:17576681
